# Sulfurospirillum multivorans DSM 12446

Carbohydrate-active enzymes of this genome, by CAZy family (locus or protein name [GenBank protein]).
Taxonomy ID: 1150621
Lineage: cellular organisms; Bacteria; Pseudomonadati; Campylobacterota; Epsilonproteobacteria; Campylobacterales; Sulfurospirillaceae; Sulfurospirillum; Sulfurospirillum multivorans
Glycoside Hydrolases (GH) in 9 proteins; GlycosylTransferases (GT) in 28 proteins; Carbohydrate Esterases (CE) in 1 proteins; Carbohydrate-Binding Modules (CBM) in 1 proteins

GH3
  SMUL_1400 [AHJ12661.1]
  SMUL_3063 [AHJ14291.1]
GH17
  SMUL_2309 [AHJ13562.1]
GH17+GT2
  SMUL_2393 [AHJ13639.1]
GH23
  SMUL_0884 [AHJ12151.1]
  SMUL_2822 [AHJ14060.1]
GH23+CBM50+CBM50+CBM50
  SMUL_0866 [AHJ12133.1]
GH102
  SMUL_2984 [AHJ14220.1]
GHnc
  SMUL_0127 [AHJ11410.1]
GT2
  SMUL_0386 [AHJ11668.1]
  SMUL_2471 (fragment) [AHJ13716.1]
  SMUL_2535 [AHJ13779.1]
  SMUL_2926 [AHJ14162.1]
  SMUL_3181 [AHJ14407.1]
  SMUL_3185 [AHJ14411.1]
  SMUL_0900 [AHJ12167.1]
  SMUL_2468 [AHJ13713.1]
  SMUL_2474 [AHJ13719.1]
  SMUL_2534 [AHJ13778.1]
  SMUL_3184 [AHJ14410.1]
GT4
  SMUL_2492 [AHJ13737.1]
  SMUL_2494 [AHJ13739.1]
GT9
  SMUL_2495 [AHJ13740.1]
GT19
  SMUL_0257 (LpxB) [AHJ11539.1]
GT28
  SMUL_2325 (MurG) [AHJ13578.1]
GT30
  SMUL_2293 (WaaA) [AHJ13546.1]
GT51
  SMUL_2303 [AHJ13556.1]
  SMUL_1370 [AHJ12631.1]
GT56
  SMUL_3192 [AHJ14418.1]
GT66
  SMUL_2464 [AHJ13709.1]
GT119
  SMUL_0843 (RodA) [AHJ12110.1]
  SMUL_2324 (FtsW) [AHJ13577.1]
GT121
  SMUL_2493 [AHJ13738.1]
GTnc
  SMUL_2469 [AHJ13714.1]
  SMUL_2496 [AHJ13741.1]
  SMUL_3175 (PseG) [AHJ14401.1]
CE11
  SMUL_0323 (LpxC) [AHJ11605.1]